Escherichia coli CFSAN018748

Carbohydrate-active enzymes of this genome, by CAZy family (locus or protein name [GenBank protein]).
Taxonomy ID: 562
Lineage: cellular organisms; Bacteria; Pseudomonadati; Pseudomonadota; Gammaproteobacteria; Enterobacterales; Enterobacteriaceae; Escherichia
Glycoside Hydrolases (GH) in 45 proteins; GlycosylTransferases (GT) in 42 proteins; Carbohydrate Esterases (CE) in 6 proteins; Carbohydrate-Binding Modules (CBM) in 8 proteins

GH1 (2): C7A99_07215 [AVS46567.1]; C7A99_08285 [AVS49954.1]
GH2 (3): C7A99_05810 [AVS46317.1]; C7A99_22145 (LacZ) [AVS49185.1]; C7A99_14990 [AVS47937.1]
GH3 (2): C7A99_17790 [AVS48412.1]; C7A99_11440 [AVS47312.1]
GH4 (3): C7A99_14365 [AVS47822.1]; C7A99_25615 [AVS49794.1]; C7A99_02295 [AVS45685.1]
GH8 (1): C7A99_03360 [AVS45872.1]
GH13 (4): C7A99_03115 [AVS45830.1]; C7A99_13295 [AVS47629.1]; C7A99_24970 (TreC) [AVS49675.1]; C7A99_16650 [AVS48217.1]
GH23 (4): C7A99_17370 [AVS48341.1]; C7A99_24180 [AVS50103.1]; C7A99_06850 [AVS46498.1]; C7A99_09240 [AVS46913.1]
GH23+CBM50+CBM50 (1): C7A99_23000 [AVS49331.1]
GH24 (1): C7A99_15340 [AVS47999.1]
GH25 (1): C7A99_11595 [AVS47341.1]
GH31 (2): C7A99_01260 [AVS45509.1]; C7A99_02520 [AVS45725.1]
GH32 (1): C7A99_10250 [AVS47094.1]
GH37 (2): C7A99_17320 (TreA) [AVS48333.1]; C7A99_03435 (TreF) [AVS45884.1]
GH63 (1): C7A99_05790 [AVS46313.1]
GH73 (1): C7A99_17920 (FlgJ) [AVS48438.1]
GH77 (1): C7A99_04070 [AVS46004.1]
GH102 (1): C7A99_07785 [AVS46661.1]
GH103 (1): C7A99_08360 [AVS46765.1]
GH104 (2): C7A99_20970 [AVS48973.1]; C7A99_00070 [AVS45299.1]
GH108 (1): C7A99_26720 [AVS50230.1]
GH186 (2): C7A99_18085 (MdoG) [AVS50052.1]; C7A99_16215 (MdoD) [AVS48141.1]
GHnc (4): C7A99_07560 [AVS46623.1]; C7A99_26325 [AVS50152.1]; C7A99_03120 [AVS45831.1]; C7A99_17840 [AVS48422.1]
GT2 (8): C7A99_11815 [AVS47381.1]; C7A99_18080 [AVS48469.1]; C7A99_11930 [AVS47404.1]; C7A99_11795 [AVS47377.1]; C7A99_02850 [AVS45787.1]; C7A99_22060 [AVS49172.1]; C7A99_03350 (BcsA) [AVS45870.1]; C7A99_10755 [AVS47189.1]
GT4 (6): C7A99_06600 [AVS46460.1]; C7A99_11840 (WcaI) [AVS47386.1]; C7A99_02785 [AVS45774.1]; C7A99_11870 (WcaL) [AVS47392.1]; C7A99_11805 (WcaC) [AVS47379.1]; C7A99_11935 [AVS47405.1]
GT5 (1): C7A99_03975 [AVS45986.1]
GT8 (3): C7A99_02800 [AVS45777.1]; C7A99_02810 [AVS45779.1]; C7A99_02795 [AVS45776.1]
GT9 (3): C7A99_02830 [AVS45783.1]; C7A99_02825 [AVS45782.1]; C7A99_02780 [AVS45773.1]
GT19 (1): C7A99_23160 [AVS49355.1]
GT20 (1): C7A99_13475 [AVS47659.1]
GT25 (1): C7A99_02815 [AVS45780.1]
GT26 (1): C7A99_01710 [AVS45585.1]
GT28 (1): C7A99_23640 (MurG) [AVS49445.1]
GT30 (1): C7A99_02775 [AVS45772.1]
GT35 (2): C7A99_04065 [AVS46003.1]; C7A99_03980 [AVS45987.1]
GT51 (4): C7A99_05125 [AVS46198.1]; C7A99_23330 (MrcB) [AVS49387.1]; C7A99_04190 [AVS46027.1]; C7A99_09440 [AVS46949.1]
GT56 (1): C7A99_01720 [AVS45587.1]
GT83 (1): C7A99_10740 [AVS47186.1]
GT107+GT107 (1): C7A99_06615 [AVS46462.1]
GT119 (2): C7A99_20260 [AVS48844.1]; C7A99_23645 [AVS49446.1]
GT120 (1): C7A99_01715 [AVS45586.1]
GT121 (1): C7A99_02820 [AVS45781.1]
GT122 (1): C7A99_11925 [AVS47403.1]
GTnc (1): C7A99_06585 [AVS46457.1]
CE4+GH153 (1): C7A99_18200 [AVS48487.1]
CE8 (1): C7A99_19540 [AVS48726.1]
CE9 (2): C7A99_05495 (NagA) [AVS46263.1]; C7A99_20095 [AVS48820.1]
CE11 (1): C7A99_23610 (LpxC) [AVS49439.1]
CEnc (1): C7A99_24760 [AVS49644.1]
CBM34+GH13 (1): C7A99_21850 [AVS49134.1]
CBM48+GH13 (2): C7A99_03960 [AVS45983.1]; C7A99_03965 [AVS45984.1]
CBM50 (4): C7A99_07420 [AVS46605.1]; C7A99_08565 [AVS46800.1]; C7A99_08150 [AVS46728.1]; C7A99_13670 [AVS47695.1]